Pathway: Integrin signaling - Melampsora larici-populina
KEGG pathway mlr04518
Organism: Melampsora larici-populina (Eukaryotes > Fungi > Basidiomycetes > Pucciniomycetes)
Projected from a reference pathway through KEGG orthologs, so not all of it need apply to this organism.

Genes
  MELLADRAFT_117772: hypothetical protein [K05760]
  MELLADRAFT_55242: hypothetical protein [K04393]
  MELLADRAFT_48549: hypothetical protein [K03083; EC 2.7.11.26]
  MELLADRAFT_117828: hypothetical protein [K07203; EC 2.7.11.1]
